A KEGG organism pathway
Organism: Pseudobdellovibrio exovorus (Prokaryotes > Bacteria > Bdellovibrionota > Pseudobdellovibrio)
Genes are placed on KEGG's reference pathway by orthology. The organism may not use every step.
Only part of this genome's gene assignments is listed here.

Reactions
- UDP-glucose => UDP-glucuronate. UDP-glucose + H2O + 2 NAD+ <=> UDP-glucuronate + 2 NADH + 2 H+ (R00286, EC 1.1.1.22). Catalysed by UDPglucose 6-dehydrogenase: A11Q_1477.
- D-Glucuronolactone <=> D-Glucarate. D-Glucuronolactone + NAD+ + 2 H2O <=> D-Glucarate + NADH + H+ (R02957, EC 1.2.1.3). Catalysed by aldehyde dehydrogenase (NAD+): A11Q_1299.
- 2,5-Dioxopentanoate <=> 2-Oxoglutarate. 2,5-Dioxopentanoate + NADP+ + H2O <=> 2-Oxoglutarate + NADPH + H+ (R00264, EC 1.2.1.3). Catalysed by aldehyde dehydrogenase (NAD+): A11Q_1299.

Name of this pathway: Ascorbate and aldarate metabolism - Pseudobdellovibrio exovorus
KEGG pathway bex00053
Class: Metabolism > Carbohydrate metabolism
